Phenylalanine metabolism - Pluralibacter gergoviae
KEGG pathway pge00360
Organism: Pluralibacter gergoviae (Prokaryotes > Bacteria > Enterobacteria > Pluralibacter)
The steps and any description are KEGG's general ones. This genome's genes are matched to them by orthology.
Class: Metabolism > Amino acid metabolism

Phenylacetate degradation, phenylaxetate => acetyl-CoA/succinyl-CoA (module M00878, complete in this genome)
(1) Phenylacetic acid => Phenylacetyl-CoA. ATP + Phenylacetic acid + CoA <=> AMP + Diphosphate + Phenylacetyl-CoA (R02539, EC 6.2.1.30). Catalysed by phenylacetate-CoA ligase: LG71_17810.
(2) Phenylacetyl-CoA => 2-(1,2-Epoxy-1,2-dihydrophenyl)acetyl-CoA. Phenylacetyl-CoA + Oxygen + NADPH + H+ <=> 2-(1,2-Epoxy-1,2-dihydrophenyl)acetyl-CoA + H2O + NADP+ (R09838, EC 1.14.13.149). Catalysed by ring-1,2-phenylacetyl-CoA epoxidase subunit PaaA: paaA (LG71_17860); ring-1,2-phenylacetyl-CoA epoxidase subunit PaaB: paaB (LG71_17855); ring-1,2-phenylacetyl-CoA epoxidase subunit PaaC: LG71_17850; ring-1,2-phenylacetyl-CoA epoxidase subunit PaaD: LG71_17845; ring-1,2-phenylacetyl-CoA epoxidase subunit PaaE: LG71_17840.
(3) 2-(1,2-Epoxy-1,2-dihydrophenyl)acetyl-CoA <=> 2-Oxepin-2(3H)-ylideneacetyl-CoA (R09837, EC 5.3.3.18). Catalysed by 2-(1,2-epoxy-1,2-dihydrophenyl)acetyl-CoA isomerase: LG71_17830.
(4) 2-Oxepin-2(3H)-ylideneacetyl-CoA => 3-Oxo-5,6-dehydrosuberyl-CoA semialdehyde. 2-Oxepin-2(3H)-ylideneacetyl-CoA + H2O <=> 3-Oxo-5,6-dehydrosuberyl-CoA semialdehyde (R09836, EC 3.3.2.12). Catalysed by oxepin-CoA hydrolase / 3-oxo-5,6-dehydrosuberyl-CoA semialdehyde dehydrogenase: LG71_17865.
(5) 3-Oxo-5,6-dehydrosuberyl-CoA semialdehyde => 3-Oxo-5,6-dehydrosuberyl-CoA. 3-Oxo-5,6-dehydrosuberyl-CoA semialdehyde + NADP+ + H2O <=> 3-Oxo-5,6-dehydrosuberyl-CoA + NADPH + H+ (R09820, EC 1.2.1.91). Catalysed by oxepin-CoA hydrolase / 3-oxo-5,6-dehydrosuberyl-CoA semialdehyde dehydrogenase: LG71_17865.
(6) 3-Oxo-5,6-dehydrosuberyl-CoA => 5-Carboxy-2-pentenoyl-CoA. 3-Oxo-5,6-dehydrosuberyl-CoA + CoA <=> 5-Carboxy-2-pentenoyl-CoA + Acetyl-CoA (R09839, EC 2.3.1.223). Catalysed by 3-oxo-5,6-didehydrosuberyl-CoA/3-oxoadipyl-CoA thiolase: LG71_17815; 2-(1,2-epoxy-1,2-dihydrophenyl)acetyl-CoA isomerase: LG71_17830.
(7) 5-Carboxy-2-pentenoyl-CoA => (3S)-3-Hydroxyadipyl-CoA. 5-Carboxy-2-pentenoyl-CoA + H2O <=> (3S)-3-Hydroxyadipyl-CoA (R06942, EC 4.2.1.17). Catalysed by enoyl-CoA hydratase: LG71_17835.
(8) (3S)-3-Hydroxyadipyl-CoA => 3-Oxoadipyl-CoA. (3S)-3-Hydroxyadipyl-CoA + NAD+ <=> 3-Oxoadipyl-CoA + NADH + H+ (R06941, EC 1.1.1.157). Catalysed by 3-hydroxybutyryl-CoA dehydrogenase: LG71_14355, LG71_17825.
(9) 3-Oxoadipyl-CoA => Succinyl-CoA. Succinyl-CoA + Acetyl-CoA <=> CoA + 3-Oxoadipyl-CoA (R00829, EC 2.3.1.174). Catalysed by 3-oxo-5,6-didehydrosuberyl-CoA/3-oxoadipyl-CoA thiolase: LG71_17815.

Trans-cinnamate degradation, trans-cinnamate => acetyl-CoA (module M00545, complete in this genome)
(1) trans-Cinnamate => cis-3-(3-Carboxyethenyl)-3,5-cyclohexadiene-1,2-diol. Reaction R06783. No gene is listed for this step.
(2) cis-3-(3-Carboxyethenyl)-3,5-cyclohexadiene-1,2-diol => trans-2,3-Dihydroxycinnamate. Reaction R06785. No gene is listed for this step.
(3) From the substrate of step 1: trans-Cinnamate => trans-3-Hydroxycinnamate. Reaction R06781. No gene is listed for this step.
(4) trans-3-Hydroxycinnamate => trans-2,3-Dihydroxycinnamate. trans-3-Hydroxycinnamate + Oxygen + NADH + H+ <=> trans-2,3-Dihydroxycinnamate + H2O + NAD+ (R06787, EC 1.14.13.127). Catalysed by 3-(3-hydroxy-phenyl)propionate hydroxylase: mhpA (LG71_09620).
(5) trans-2,3-Dihydroxycinnamate => 2-Hydroxy-6-ketononatrienedioate. trans-2,3-Dihydroxycinnamate + Oxygen <=> 2-Hydroxy-6-ketononatrienedioate (R06788, EC 1.13.11.16). Catalysed by 2,3-dihydroxyphenylpropionate 1,2-dioxygenase: mhpB (LG71_09615).
(6) 2-Hydroxy-6-ketononatrienedioate => 2-Hydroxy-2,4-pentadienoate. 2-Hydroxy-6-ketononatrienedioate + H2O <=> 2-Hydroxy-2,4-pentadienoate + Fumarate (R06789, EC 3.7.1.14). Catalysed by 2-hydroxy-6-oxonona-2,4-dienedioate hydrolase: LG71_09610.
(7) 2-Hydroxy-2,4-pentadienoate => 4-Hydroxy-2-oxopentanoate. 2-Hydroxy-2,4-pentadienoate + H2O <=> 4-Hydroxy-2-oxopentanoate (R02601, EC 4.2.1.80). Catalysed by 2-keto-4-pentenoate hydratase: LG71_09605.
(8) 4-Hydroxy-2-oxopentanoate => Acetaldehyde. Acetaldehyde + Pyruvate <=> 4-Hydroxy-2-oxopentanoate (R00750, EC 4.1.3.39). Catalysed by 4-hydroxy 2-oxovalerate aldolase: LG71_09595, LG71_12220.
(9) Acetaldehyde <=> Acetyl-CoA. Acetaldehyde + CoA + NAD+ <=> Acetyl-CoA + NADH + H+ (R00228, EC 1.2.1.10). Catalysed by acetaldehyde dehydrogenase: LG71_09600, LG71_12225.

Further reactions
* 3-(2,3-Dihydroxyphenyl)propanoate => 2-Hydroxy-6-oxonona-2,4-diene-1,9-dioate. 3-(2,3-Dihydroxyphenyl)propanoate + Oxygen <=> 2-Hydroxy-6-oxonona-2,4-diene-1,9-dioate (R04376, EC 1.13.11.16). Catalysed by 2,3-dihydroxyphenylpropionate 1,2-dioxygenase: mhpB.
* 2-Hydroxy-6-oxonona-2,4-diene-1,9-dioate => Succinate + 2-Hydroxy-2,4-pentadienoate. 2-Hydroxy-2,4-pentadienoate + Succinate <=> 2-Hydroxy-6-oxonona-2,4-diene-1,9-dioate + H2O (R02603, EC 3.7.1.14). Catalysed by 2-hydroxy-6-oxonona-2,4-dienedioate hydrolase: LG71_09610.
* 3-(3-Hydroxyphenyl)propanoic acid => 3-(2,3-Dihydroxyphenyl)propanoate. 3-(3-Hydroxyphenyl)propanoic acid + Oxygen + NADH + H+ <=> 3-(2,3-Dihydroxyphenyl)propanoate + H2O + NAD+ (R06786, EC 1.14.13.127). Catalysed by 3-(3-hydroxy-phenyl)propionate hydroxylase: mhpA.
* Phenylacetyl-CoA => Phenylacetic acid. Phenylacetyl-CoA + H2O <=> Phenylacetic acid + CoA (R09840, EC 3.1.2.-). Catalysed by acyl-CoA thioesterase: LG71_17820.
* Phenyllactate <=> Phenylpyruvate. Phenyllactate + NAD+ <=> Phenylpyruvate + NADH + H+ (R01370, EC 1.1.1.237). Catalysed by hydroxycarboxylate dehydrogenase B: LG71_13660.
* Phenylpyruvate <=> L-Phenylalanine. L-Phenylalanine + 2-Oxoglutarate <=> Phenylpyruvate + L-Glutamate (R00694, EC 2.6.1.1, 2.6.1.57, 2.6.1.9). Catalysed by aspartate aminotransferase: LG71_13575; aspartate aminotransferase: LG71_19890; histidinol-phosphate aminotransferase: LG71_13075; aromatic-amino-acid transaminase: LG71_05595.
* D-Phenylalanine => Phenylpyruvate. D-Phenylalanine + H2O + Quinone <=> Phenylpyruvate + Ammonia + Hydroquinone (R01374, EC 1.4.5.1). Catalysed by D-amino-acid dehydrogenase: LG71_15265, LG71_18675.
* Phenylacetaldehyde <=> Phenylacetic acid. Phenylacetaldehyde + NAD+ + H2O <=> Phenylacetic acid + NADH + H+ (R02536, EC 1.2.1.39). Catalysed by phenylacetaldehyde dehydrogenase: LG71_17900.
* L-Phenylalanine => N-Acetyl-L-phenylalanine. Acetyl-CoA + L-Phenylalanine <=> CoA + N-Acetyl-L-phenylalanine (R00693, EC 2.3.1.53). Catalysed by L-phenylalanine/L-methionine N-acetyltransferase: LG71_01630.
* L-Phenylalanine => 2-Phenylacetamide. L-Phenylalanine + Oxygen <=> 2-Phenylacetamide + CO2 (R00698, EC 1.11.1.21). Catalysed by catalase-peroxidase: LG71_04710.
* Phenethylamine <=> Phenylacetaldehyde. Phenethylamine + Oxygen + H2O <=> Phenylacetaldehyde + Ammonia + Hydrogen peroxide (R02613, EC 1.4.3.21). Catalysed by primary-amine oxidase: tynA (LG71_17870).
* Phenyllactate <=> Phenylpyruvate. Phenyllactate + NADP+ <=> Phenylpyruvate + NADPH + H+ (R01371, EC 1.1.1.237). Catalysed by hydroxycarboxylate dehydrogenase B: LG71_13660.

Modules complete in this genome
* Trans-cinnamate degradation, trans-cinnamate => acetyl-CoA (M00545)
* Phenylacetate degradation, phenylaxetate => acetyl-CoA/succinyl-CoA (M00878)
